Protoheme biosynthesis in Sphingopyxis flava

Class: Porphyrin-containing compound metabolism. Proteins placed by automatic annotation (unreviewed entries).

Sub-pathway: protoheme from protoporphyrin-IX
Step 1 of 1: protoporphyrin ferrochelatase (EC 4.98.1.1); coproporphyrin ferrochelatase (EC 4.99.1.9). Genes: hemH (SAMN06295937_1004169, A0A1T5ATM4)
  heme b + 2 H(+) = protoporphyrin IX + Fe(2+) [RHEA:22584]
  Fe-coproporphyrin III + 2 H(+) = coproporphyrin III + Fe(2+) [RHEA:49572]
